Organism: Aspergillus aculeatus ATCC 16872. Proteins placed by automatic annotation (unreviewed entries).

Sub-pathway: CTP from UDP
Step 2 of 2: CTP synthase (glutamine hydrolyzing) (EC 6.3.4.2). Genes: ASPACDRAFT_33113 (A0A1L9WM96)
  UTP + L-glutamine + ATP + H2O = CTP + L-glutamate + ADP + phosphate + 2 H(+) [RHEA:26426]

Pathway: CTP biosynthesis via de novo pathway (pyrimidine metabolism) in Aspergillus aculeatus ATCC 16872.
